Secondary metabolism > terpenoids > methylerythritol phosphate (MEP) pathway > 4-diphosphocytidyl-2-C-methyl-D-erythritol synthase
Selaginella moellendorffii, MapMan bin assignment (PLAZA 5.0)

Identifier: 9.1.2.4
Parent bin: Secondary metabolism > terpenoids > methylerythritol phosphate (MEP) pathway

Genes assigned to this bin (2):
- SMO367G1054
- SMO367G1090
